photosynthesis light reactions in Laminaria digitata
Subsystem of phaeogem Laminaria digitata MALE, a genome-scale metabolic model of Laminaria digitata. It holds 3 reactions and 19 genes.

reaction | equation | compartment | EC | gene rule | PMID
1.18.1.2-RXN: NADP+:ferredoxin oxidoreductase | NADP+ + H+ + 2 a reduced ferredoxin [iron-sulfur] cluster ⇌ 2 an oxidized ferredoxin [iron-sulfur] cluster + NADPH | extracellular | - | (L_digitata_M_contig2503_1_1) or (L_digitata_M_contig80029_1_1 and L_digitata_M_contig82311_1_1) or (L_digitata_M_contig57305_1_1) or (L_digitata_M_contig32495_1_1) or (L_digitata_M_contig57171_3_1 and L_digitata_M_contig131041_1_1) or (L_digitata_M_contig62822_1_1) or (L_digitata_M_contig111342_1_1) or (L_digitata_M_contig98313_1_1) or (L_digitata_M_contig150509_2_1) or (L_digitata_M_contig108064_1_1) or (L_digitata_M_contig120452_1_1) | -
PLASTOQUINOL--PLASTOCYANIN-REDUCTASE-RXN: Q-cycle | a plastoquinol [cytosol] + 2 an oxidized plastocyanin [cytosol] + 2 H+ [extracellular] → a plastoquinone [cytosol] + 2 a reduced plastocyanin [cytosol] + 4 H+ [cytosol] | several | - | (L_digitata_M_contig41235_3_1) or (L_digitata_M_contig31713_1_1) | -
PSII-RXN: H2O:plastoquinone reductase (light-dependent) | hν [cytosol] + 2 a plastoquinone [cytosol] + 4 H+ [extracellular] + 2 H2O [cytosol] → 2 a plastoquinol [cytosol] + 4 H+ [cytosol] + dioxygen [cytosol] | several | - | (L_digitata_M_contig55794_1_1) or (L_digitata_M_contig102475_1_1) or (L_digitata_M_contig58890_1_1) or (L_digitata_M_contig17447_1_1) | -

Genes: L_digitata_M_contig2503_1_1, L_digitata_M_contig80029_1_1, L_digitata_M_contig82311_1_1, L_digitata_M_contig57305_1_1, L_digitata_M_contig32495_1_1, L_digitata_M_contig57171_3_1, L_digitata_M_contig131041_1_1, L_digitata_M_contig62822_1_1, L_digitata_M_contig111342_1_1, L_digitata_M_contig98313_1_1, L_digitata_M_contig150509_2_1, L_digitata_M_contig108064_1_1, L_digitata_M_contig120452_1_1, L_digitata_M_contig41235_3_1, L_digitata_M_contig31713_1_1, L_digitata_M_contig55794_1_1, L_digitata_M_contig102475_1_1, L_digitata_M_contig58890_1_1, L_digitata_M_contig17447_1_1